MapMan bin: Protein modification > glycosylation > N-linked glycosylation > dolichol-phosphate-linked oligosaccharide precursor assembly > alpha-1,6 mannosyltransferase (ALG12)
Species: Digitaria exilis
Database: MapMan bin assignment (PLAZA 5.0)
Identifier: 18.1.1.4.6
Parent bin: Protein modification > glycosylation > N-linked glycosylation > dolichol-phosphate-linked oligosaccharide precursor assembly

Genes assigned to this bin (2):
- Dexi7A01G0014320
- Dexi7B01G0015200
